Glycerolipid metabolism in Blautia hominis
Subsystem of 2025493.29 (emmamglass/ProbioticsAndWomensHealth), a genome-scale metabolic model of Blautia hominis. It holds 12 reactions and 26 genes.
The model file names no subsystems; reactions are grouped by the subsystem or pathway that their identifiers have in BiGG, VMH, KEGG or MetaCyc, so a group may be only a fragment of its pathway.
Gene identifiers with a prefix, such as bpro:PMF13cell1_00623, appear to be sequence matches in KEGG and can belong to other species.

1. Digalactosyl-diacylglycerol galactohydrolase, EC 3.2.1.22
   2,3-Di-O-acyl-1-O-(6-O-alpha-D-galactosyl-beta-D-galactosyl)-D- glycerol + H2O ⇌ MGDG + alpha-D-Galactose  (cytosol)
   Genes: bpro:PMF13cell1_00623 or byl:A4V09_21135 or bpro:PMF13cell1_01634 or bpro:PMF13cell1_01300 or hvo:HVO_B0343 or bpro:PMF13cell1_00611 or bpro:PMF13cell1_00855 or bpro:PMF13cell1_01656

2. Monoacylglycerol Acylhydrolase, EC 3.1.1.23, 3.1.1.79
   Glyceride + H2O ⇌ Carboxylic acid + H+ + Glycerol  (cytosol)
   Genes: prn:BW723_07445 or snl:BJD96_10735 or dmt:DESME_01210

3. Aldose reductase, EC 1.1.1.2, 1.1.1.21, 1.1.1.372
   NADP + Glycerol ⇌ D-Glyceraldehyde + NADPH + H+  (cytosol)
   Genes: bpro:PMF13cell1_01708

4. D-Glyceraldehyde:Nad+ Oxidoreductase, EC 1.2.1.3
   H2O + NAD + D-Glyceraldehyde → NADH + 2 H+ + Glycerate  (cytosol)
   Genes: bpro:PMF13cell1_03297

5. ATP:glycerol 3-phosphotransferase, EC 2.7.1.30
   ATP + Glycerol ⇌ ADP + H+ + Glycerol-3-phosphate  (cytosol)
   Genes: byl:A4V09_04730 or byl:A4V09_01630

6. Sn-Glycerol-3-Phosphate Phosphohydrolase, EC 3.1.3.21
   Glycerol-3-phosphate + H2O → Glycerol + Phosphate  (cytosol)
   Genes: vpn:A21D_00453 or dca:Desca_2710

7. Glycerol:Nad+ 2-Oxidoreductase, EC 1.1.1.6
   NAD + Glycerol ⇌ NADH + H+ + Glycerone  (cytosol)
   Genes: rgn:RGna_05475

8. Acyl-Coa:1,2-Diacyl-Sn-Glycerol O-Acyltransferase, EC 2.3.1.20
   Triglyceride + CoA ⇌ Acyl-CoA + 1,2-Diacyl-sn-glycerol  (cytosol)
   Genes: scx:AS200_39305

9. UDPglucose:1,2-diacylglycerol 3-D-glucosyltransferase, EC 2.4.1.157, 2.4.1.336
   1,2-Diacyl-sn-glycerol + UDP-glucose ⇌ Glcbeta1->3acyl2Gro + UDP  (cytosol)
   Genes: mbf:BHV42_03375

10. Phosphatidylglycerol:Membrane-Derived-Oligosaccharide-D-Glucose Glycerophosphotransferase, EC 2.7.8.20
   Diglucosyl-diacylglycerol + Phosphatidylglycerol ⇌ Glycerophosphoglycoglycerolipid + 1,2-Diacyl-sn-glycerol  (cytosol)
   Genes: ean:Eab7_2572 or orn:DV701_17895 or bwh:A9C19_06310

11. ATP:1,2-diacylglycerol 3-phosphotransferase, EC 2.7.1.107
   ATP + 1,2-Diacyl-sn-glycerol ⇌ ADP + H+ + 1,2-diacyl-sn-glycerol 3-phosphate  (cytosol)
   Genes: bpro:PMF13cell1_01983 or bcoh:BC6307_19020

12. propane-1,3-diol:NAD+ 1-oxidoreductase, EC 1.1.1.202
   1,3-Propanediol + NAD ⇌ 3-Hydroxypropanal + NADH + H+  (cytosol)
   Genes: bce:BC2176

Genes: bpro:PMF13cell1_00623, byl:A4V09_21135, bpro:PMF13cell1_01634, bpro:PMF13cell1_01300, hvo:HVO_B0343, bpro:PMF13cell1_00611, bpro:PMF13cell1_00855, bpro:PMF13cell1_01656, bpro:PMF13cell1_01708, prn:BW723_07445, snl:BJD96_10735, dmt:DESME_01210, mbf:BHV42_03375, scx:AS200_39305, byl:A4V09_04730, byl:A4V09_01630, bpro:PMF13cell1_03297, vpn:A21D_00453, dca:Desca_2710, ean:Eab7_2572, orn:DV701_17895, bwh:A9C19_06310, bpro:PMF13cell1_01983, bcoh:BC6307_19020, bce:BC2176, rgn:RGna_05475